GMP biosynthesis in Chrysochromulina tobinii

Class: Purine metabolism. Proteins placed by automatic annotation (unreviewed entries).

Other members. Genes: Ctob_011432 (A0A0M0JAQ5)
